MapMan bin: Protein modification > phosphorylation > protein kinase (ULK)
Species: Eucalyptus grandis
Database: MapMan bin assignment (PLAZA 5.0)
Identifier: 18.4.17
Parent bin: Protein modification > phosphorylation

Genes assigned to this bin (4):
- LOC104414988 (serine/threonine-protein kinase RUNKEL)
- LOC104426428 (serine/threonine-protein kinase ATG1c)
- LOC104450309 (serine/threonine-protein kinase TIO)
- LOC104418145 (serine/threonine-protein kinase ATG1t)
